Protein homeostasis > ubiquitin-proteasome system > ubiquitin-fold protein conjugation > SUMO conjugation (sumoylation) > SUMO E3 ligase activities
Micromonas commoda, MapMan bin assignment (PLAZA 5.0)

Identifier: 19.2.2.2.4
Parent bin: Protein homeostasis > ubiquitin-proteasome system > ubiquitin-fold protein conjugation > SUMO conjugation (sumoylation)
Child terms with annotated genes: Protein homeostasis > ubiquitin-proteasome system > ubiquitin-fold protein conjugation > SUMO conjugation (sumoylation) > SUMO E3 ligase activities > E3 ligase (HPY2/NSE2) (1)

Protein homeostasis > ubiquitin-proteasome system > ubiquitin-fold protein conjugation > SUMO conjugation (sumoylation) > SUMO E3 ligase activities > E3 ligase (HPY2/NSE2) (1):
MCO09G684
